One subsystem of Gut microbiome atlas model msp_1493, a genome-scale metabolic model of unclassified Bacteroides (metagenomic species pangenome msp_1493): 5 reactions.
The model file names no subsystems; reactions are grouped by the subsystem or pathway that their identifiers have in BiGG, VMH, KEGG or MetaCyc, so a group may be only a fragment of its pathway.

1. S-Formylglutathione hydrolase, EC 3.1.2.12
   H2O + S-Formylglutathione => GSH + Formate + H+  (cytosol)

2. rxn07849, EC 1.2.99.5
   H2O + Formylmethanofuran <=> Formate + Methanofuran  (cytosol)

3. ATP:D-fructose-6-phosphate 1-phosphotransferase, EC 2.7.1.11
   ATP + D-fructose-6-phosphate => ADP + D-fructose-1,6-bisphosphate  (cytosol)

4. D-Fructose-1,6-bisphosphate 1-phosphohydrolase, EC 3.1.3.11
   H2O + D-fructose-1,6-bisphosphate => Phosphate + H+ + D-fructose-6-phosphate  (cytosol)

5. D-Fructose-1,6-bisphosphate D-glyceraldehyde-3-phosphate-lyase, EC 4.1.2.13
   D-fructose-1,6-bisphosphate <=> Glycerone-phosphate + Glyceraldehyde3-phosphate  (cytosol)

Subsystem: Methane metabolism